# Ribosome biogenesis in eukaryotes - Brevibacterium casei
KEGG pathway bcau03008
Organism: Brevibacterium casei (Prokaryotes > Bacteria > Actinomycetota > Brevibacterium)
The steps and any description are KEGG's general ones. This genome's genes are matched to them by orthology.
Only part of this genome's gene assignments is listed here.
Class: Genetic Information Processing > Translation

[Genes]
orn (I6G59_15950): oligoribonuclease [K13288; EC 3.1.-.-]
